A KEGG organism pathway
Organism: Clostridium novyi (Prokaryotes > Bacteria > Clostridia > Clostridium)
The steps and any description are KEGG's general ones. This genome's genes are matched to them by orthology.

Reactions
L-Leucine <=> 4-Methyl-2-oxopentanoate. L-Leucine + 2-Oxoglutarate <=> 4-Methyl-2-oxopentanoate + L-Glutamate (R01090, EC 2.6.1.42). Catalysed by branched-chain amino acid aminotransferase: NT01CX_1857, ilvE (NT01CX_0183), ilvE (NT01CX_2030).
(S)-Methylmalonyl-CoA <=> (R)-Methylmalonyl-CoA. (R)-Methylmalonyl-CoA <=> (S)-Methylmalonyl-CoA (R02765, EC 5.1.99.1). Catalysed by methylmalonyl-CoA/ethylmalonyl-CoA epimerase: NT01CX_2371.
(S)-2-Methylbutanoyl-CoA => 2-Methylbut-2-enoyl-CoA. (S)-2-Methylbutanoyl-CoA + Acceptor <=> 2-Methylbut-2-enoyl-CoA + Reduced acceptor (R03172, EC 1.3.8.1). Catalysed by butyryl-CoA dehydrogenase: NT01CX_2324, NT01CX_0473.
Acetyl-CoA <=> Acetoacetyl-CoA. 2 Acetyl-CoA <=> CoA + Acetoacetyl-CoA (R00238, EC 2.3.1.9). Catalysed by acetyl-CoA C-acetyltransferase: NT01CX_0538, NT01CX_0603.
2-Methylpropanoyl-CoA => 2-Methylprop-2-enoyl-CoA. 2-Methylpropanoyl-CoA + Acceptor <=> 2-Methylprop-2-enoyl-CoA + Reduced acceptor (R02661, EC 1.3.8.1). Catalysed by butyryl-CoA dehydrogenase: NT01CX_2324, NT01CX_0473.
L-Valine <=> 3-Methyl-2-oxobutanoic acid. L-Valine + 2-Oxoglutarate <=> 3-Methyl-2-oxobutanoic acid + L-Glutamate (R01214, EC 2.6.1.42). Catalysed by branched-chain amino acid aminotransferase: NT01CX_1857, ilvE.
L-Isoleucine <=> (S)-3-Methyl-2-oxopentanoic acid. L-Isoleucine + 2-Oxoglutarate <=> (S)-3-Methyl-2-oxopentanoic acid + L-Glutamate (R02199, EC 2.6.1.42). Catalysed by branched-chain amino acid aminotransferase: NT01CX_1857, ilvE.

Name of this pathway: Valine, leucine and isoleucine degradation - Clostridium novyi
KEGG pathway cno00280
Class: Metabolism > Amino acid metabolism
